L-methionine biosynthesis via de novo pathway in Sungouiella intermedia

Class: Amino-acid biosynthesis. Proteins placed by automatic annotation (unreviewed entries).

Sub-pathway: L-homoserine from L-aspartate
Step 2 of 3: aspartate-semialdehyde dehydrogenase (EC 1.2.1.11). Genes: SAMEA4029010_CIC11G00000003874 (A0A1L0BCB3)
  L-aspartate 4-semialdehyde + phosphate + NADP(+) = 4-phospho-L-aspartate + NADPH + H(+) [RHEA:24284]
Step 3 of 3: homoserine dehydrogenase (EC 1.1.1.3). Genes: SAMEA4029010_CIC11G00000003351 (A0A1L0G8H9)
  L-homoserine + NADP(+) = L-aspartate 4-semialdehyde + NADPH + H(+) [RHEA:15761]

Not placed at a step:
Other members. Genes: SAMEA4029010_CIC11G00000002880 (A0A1L0CVC9)
